Organism: Setaria viridis
Source: MapMan bin assignment (PLAZA 5.0)

Fatty acyl omega-hydroxylase (3):
- LOC117835569 (cytochrome P450 86A2)
- LOC117855637 (cytochrome P450 86A1)
- LOC117862540 (cytochrome P450 86A22)

Fatty acyl in-chain hydroxylase (1):
LOC117862709

Very-long-chain fatty acyl omega-hydroxylase (1):
- LOC117839372 (cytochrome P450 86B1)

Omega-hydroxy fatty acyl dehydrogenase (2):
LOC117843745, LOC117860684

Monoacylglyceryl ester monomer biosynthesis (3):
- LOC117847620 (glycerol-3-phosphate 2-O-acyltransferase 6)
- LOC117846837 (glycerol-3-phosphate acyltransferase 5)
- LOC117857497 (glycerol-3-phosphate 2-O-acyltransferase 6)

Acyl-reduction pathway (12):
LOC117833705, LOC117836723, LOC117842292, LOC117842863, LOC117845651, LOC117846629, LOC117855262, LOC117858446, LOC117860096, LOC117860546, LOC117860547, LOC117861488

Alkane-forming pathway (16):
LOC117835124, LOC117840357, LOC117841046, LOC117842160, LOC117847537, LOC117848300, LOC117848482, LOC117849803, LOC117850780, LOC117851229, LOC117855236, LOC117857351, LOC117859819, LOC117863027, LOC117863265, LOC117864592

MapMan bin: Cell wall organisation > cutin and suberin > cuticular lipid formation
Identifier: 21.9.1
Parent bin: Cell wall organisation > cutin and suberin
Child terms with annotated genes: Cell wall organisation > cutin and suberin > cuticular lipid formation > fatty acyl omega-hydroxylase (CYP86A) (3); Cell wall organisation > cutin and suberin > cuticular lipid formation > fatty acyl in-chain hydroxylase (1); Cell wall organisation > cutin and suberin > cuticular lipid formation > very-long-chain fatty acyl omega-hydroxylase (CYP86B) (1); Cell wall organisation > cutin and suberin > cuticular lipid formation > omega-hydroxy fatty acyl dehydrogenase (2); Cell wall organisation > cutin and suberin > cuticular lipid formation > monoacylglyceryl ester monomer biosynthesis (3); Cell wall organisation > cutin and suberin > cuticular lipid formation > acyl-reduction pathway (12); Cell wall organisation > cutin and suberin > cuticular lipid formation > alkane-forming pathway (16)
